Phospholipase D signaling pathway - Ovis canadensis (bighorn sheep)
KEGG pathway ocan04072
Organism: Ovis canadensis (bighorn sheep) (Eukaryotes > Animals > Mammals > Artiodactyla)
Projected from a reference pathway through KEGG orthologs, so not all of it need apply to this organism.
Only part of this genome's gene assignments is listed here.
Class: Environmental Information Processing > Signal transduction

Interactions and regulation (reference wiring, genes placed by orthology)
  PDGFA/PDGFD/PDGFC activates EGFR group (EGFR, PDGFRA, PDGFRB, KIT).
  EGFR group activates GRB2, SHC1 group (SHC1, SHC2, SHC3, SHC4), GAB1/GAB2, PTPN11/138416568 [PTPN11] and PIK3CD group (PIK3CD, PIK3CA, PIK3CB, PIK3R1, PIK3R2, PIK3R3).
  SHC1 group activates SOS1/SOS2.
  SOS1/SOS2 activates KRAS group (KRAS, NRAS, MRAS, RRAS, RRAS2, 138434394 [RRAS2]).
  KRAS group activates RALGDS.
  RALGDS activates RALA.
  RALA activates PLD2/PLD1.
  PLD2/PLD1 activates Phosphatidate.
  Phosphatidate activates MTOR, SPHK1/SPHK2, RAF1 and PIP5K1A/PIP5K1B/PIP5K1C.
  RAF1 activates MAP2K1/MAP2K2 by phosphorylation.
  MAP2K1/MAP2K2 activates MAPK1/MAPK3 by phosphorylation.
  SPHK1/SPHK2 activates Sphingosine 1-phosphate.
  PIP5K1A/PIP5K1B/PIP5K1C activates 1-Phosphatidyl-D-myo-inositol 4,5-bisphosphate.
  1-Phosphatidyl-D-myo-inositol 4,5-bisphosphate activates PLD2/PLD1.
  GRB2 activates SOS1/SOS2.
  PTPN11/138416568 [PTPN11] activates SOS1/SOS2.
  GAB1/GAB2 activates SOS1/SOS2.
  PIK3CD group activates Phosphatidylinositol-3,4,5-trisphosphate.
  Phosphatidylinositol-3,4,5-trisphosphate activates AKT3/AKT2/AKT1, ARF6 and RHOA.
  AKT3/AKT2/AKT1 inhibits TSC1/TSC2 by phosphorylation.
  TSC1/TSC2 inhibits RHEB.
  RHEB activates MTOR.
  RHOA activates PLD2/PLD1.
  ARF6 activates PLD2/PLD1.
  KITLG activates EGFR group.
  INS activates EGFR group.
  PLCG1/PLCG2 activates D-myo-Inositol 1,4,5-trisphosphate and Diacylglycerol.
  Diacylglycerol activates PRKCA.
  PRKCA activates PLD2/PLD1.
  F2 activates AGTR1 group (AGTR1, F2R, GRM2, GRM3, GRM4, GRM5, GRM6, GRM7, AVPR1A, AVPR1B, LPAR1, LPAR2, LPAR4, LPAR5, LPAR6, PTGFR, CXCR1, CXCR2).
  AGTR1 group indirectly activates PLCB1 group (PLCB1, PLCB4, PLCB3, PLCB2).
  AGTR1 group activates GNA13 and GNAS/138417600 [GNAS].
  PLCB1 group activates Diacylglycerol.
  GNAS/138417600 [GNAS] activates ADCY1 group (ADCY1, ADCY2, ADCY3, ADCY4, ADCY5, ADCY6, ADCY7, ADCY8, ADCY9).
  ADCY1 group activates 3',5'-Cyclic AMP.
  3',5'-Cyclic AMP activates RAPGEF3/RAPGEF4.
  RAPGEF3/RAPGEF4 activates RRAS/RRAS2/138434394 [RRAS2].
  RRAS/RRAS2/138434394 [RRAS2] activates PLD2/PLD1.
  GNA13 activates PIK3CG/PIK3R6/PIK3R5.
  PIK3CG/PIK3R6/PIK3R5 activates Phosphatidylinositol-3,4,5-trisphosphate.
  Phosphatidylinositol-3,4,5-trisphosphate activates CYTH1/CYTH2/CYTH3.
  FCER1A activates FYN and SYK.
  FYN activates GAB2 by phosphorylation.
  GAB2 activates PIK3CD group.
  SYK activates GAB2 by phosphorylation.
  PTK2B activates RHOA.
  AVP activates AGTR1 group.
  Prostaglandin F2alpha activates AGTR1 group.
  1-Acyl-sn-glycerol 3-phosphate activates AGTR1 group.
  L-Glutamate activates AGTR1 group.
  CXCL8 activates AGTR1 group.

Genes
  PIP5K1A (138414495): 1-phosphatidylinositol-4-phosphate 5-kinase [K00889; EC 2.7.1.68]
  PIP5K1B (138433546): 1-phosphatidylinositol-4-phosphate 5-kinase [K00889; EC 2.7.1.68]
  PIP5K1C (138440273): 1-phosphatidylinositol-4-phosphate 5-kinase [K00889; EC 2.7.1.68]
  DGKZ (138420677): diacylglycerol kinase (ATP) [K00901; EC 2.7.1.107]
  DGKG (138422928): diacylglycerol kinase (ATP) [K00901; EC 2.7.1.107]
  DGKA (138437537): diacylglycerol kinase (ATP) [K00901; EC 2.7.1.107]
  DGKD (138437538): diacylglycerol kinase (ATP) [K00901; EC 2.7.1.107]
  DGKB (138439176): diacylglycerol kinase (ATP) [K00901; EC 2.7.1.107]
  DGKI (138439538): diacylglycerol kinase (ATP) [K00901; EC 2.7.1.107]
  DGKQ (138442808): diacylglycerol kinase (ATP) [K00901; EC 2.7.1.107]
  DGKH (138446449): diacylglycerol kinase (ATP) [K00901; EC 2.7.1.107]
  DGKE (138447138): diacylglycerol kinase (ATP) [K00901; EC 2.7.1.107]
  DGKK (138930719): diacylglycerol kinase (ATP) [K00901; EC 2.7.1.107]
  PIK3CD (138416502): phosphatidylinositol-4,5-bisphosphate 3-kinase catalytic subunit alpha/beta/delta [K00922; EC 2.7.1.153]
  PIK3CA (138423491): phosphatidylinositol-4,5-bisphosphate 3-kinase catalytic subunit alpha/beta/delta [K00922; EC 2.7.1.153]
  PIK3CB (138425832): phosphatidylinositol-4,5-bisphosphate 3-kinase catalytic subunit alpha/beta/delta [K00922; EC 2.7.1.153]
  PLPP1 (138422001): phospholipid phosphatase [K01080; EC 3.1.3.4, 3.1.3.113, 3.1.3.114, 3.1.3.115]
  PLPP2 (138440335): phospholipid phosphatase [K01080; EC 3.1.3.4, 3.1.3.113, 3.1.3.114, 3.1.3.115]
  PLPP3 (138441543): phospholipid phosphatase [K01080; EC 3.1.3.4, 3.1.3.113, 3.1.3.114, 3.1.3.115]
  PLD2 (138414826): phospholipase D1/2 [K01115; EC 3.1.4.4]
  PLD1 (138423777): phospholipase D1/2 [K01115; EC 3.1.4.4]
  PLCG1 (138417735): phosphatidylinositol phospholipase C, gamma-1 [K01116; EC 3.1.4.11]
  F2 (138421368): coagulation factor II (thrombin) [K01313; EC 3.4.21.5]
  DNM3 (138416465): dynamin 1/3 [K01528; EC 3.6.5.5]
  DNM1 (138435428): dynamin 1/3 [K01528; EC 3.6.5.5]
  PIK3R1 (138421834): phosphoinositide-3-kinase regulatory subunit alpha/beta/delta [K02649]
  PIK3R2 (138440105): phosphoinositide-3-kinase regulatory subunit alpha/beta/delta [K02649]
  PIK3R3 (138440360): phosphoinositide-3-kinase regulatory subunit alpha/beta/delta [K02649]
  PRKCA (138414601): classical protein kinase C alpha type [K02677; EC 2.7.11.13]
  SOS1 (138437019): son of sevenless [K03099]
  SOS2 (138443553): son of sevenless [K03099]
  F2R (138444271): coagulation factor II (thrombin) receptor [K03914]
  AGTR1 (138425305): angiotensin II receptor type 1 [K04166]
  CXCR1 (138434189): C-X-C chemokine receptor type 1 [K04175]
  AVPR1A (138435853): arginine vasopressin receptor 1A [K04226]
  AVPR1B (138415807): arginine vasopressin receptor 1B [K04227]
  PTGFR (138427099): prostaglandin F receptor [K04262]
  LPAR6 (138446489): lysophosphatidic acid receptor 6 [K04273]
  LPAR4 (138930327): lysophosphatidic acid receptor 4 [K04275]
  LPAR1 (138433220): lysophosphatidic acid receptor 1 [K04289]
  LPAR2 (138440760): lysophosphatidic acid receptor 2 [K04291]
  RAPGEF4 (138433858): Rap guanine nucleotide exchange factor 4 [K04351]
  PDGFA (138429620): platelet-derived growth factor subunit A [K04359]
  EGFR (138424380): epidermal growth factor receptor [K04361; EC 2.7.10.1]
  PDGFRA (138442535): platelet-derived growth factor receptor alpha [K04363; EC 2.7.10.1]
  GRB2 (138414544): growth factor receptor-bound protein 2 [K04364]
  RAF1 (138424298): RAF proto-oncogene serine/threonine-protein kinase [K04366; EC 2.7.11.1]
  MAP2K1 (138444295): mitogen-activated protein kinase kinase 1 [K04368; EC 2.7.12.2]
  MAP2K2 (138440265): mitogen-activated protein kinase kinase 2 [K04369; EC 2.7.12.2]
  MAPK1 (138422868): mitogen-activated protein kinase 1/3 [K04371; EC 2.7.11.24]
  MAPK3 (138428981): mitogen-activated protein kinase 1/3 [K04371; EC 2.7.11.24]
  AKT3 (138416431): RAC serine/threonine-protein kinase [K04456; EC 2.7.11.1]
  AKT2 (138418135): RAC serine/threonine-protein kinase [K04456; EC 2.7.11.1]
  AKT1 (138423522): RAC serine/threonine-protein kinase [K04456; EC 2.7.11.1]
  RHOA (138424876): Ras homolog gene family, member A [K04513]
  INS (138426841): insulin [K04526]
  GRM5 (138426356): metabotropic glutamate receptor 5 [K04604]
  GRM2 (138424566): metabotropic glutamate receptor 2 [K04605]
  GRM3 (138439687): metabotropic glutamate receptor 3 [K04606]
  GRM4 (138426038): metabotropic glutamate receptor 4 [K04607]
  GRM6 (138440623): metabotropic glutamate receptor 6 [K04608]
  GRM7 (138424801): metabotropic glutamate receptor 7 [K04609]
  GNAS (138417599): guanine nucleotide-binding protein G(s) subunit alpha [K04632]
  138417600: guanine nucleotide-binding protein G(s) subunit alpha [K04632]
  GNA13 (138414595): guanine nucleotide-binding protein subunit alpha-13 [K04639]
  SPHK1 (138414526): sphingosine kinase [K04718; EC 2.7.1.91]
  SPHK2 (138419031): sphingosine kinase [K04718; EC 2.7.1.91]
  CXCR2 (138434190): C-X-C chemokine receptor type 2 [K05050]
  PDGFRB (138441427): platelet-derived growth factor receptor beta [K05089; EC 2.7.10.1]
  KIT (138442145): proto-oncogene tyrosine-protein kinase Kit [K05091; EC 2.7.10.1]
  AVP (138417876): arginine vasopressin [K05242]
  PDGFD (138421065): platelet derived growth factor C/D [K05450]
  PDGFC (138422549): platelet derived growth factor C/D [K05450]
  KITLG (138437237): KIT ligand [K05461]
  FYN (138444729): tyrosine-protein kinase Fyn [K05703; EC 2.7.10.2]
  SYK (138433286): spleen tyrosine kinase [K05855; EC 2.7.10.2]
  PLCB1 (138416905): phosphatidylinositol phospholipase C, beta [K05858; EC 3.1.4.11]
  PLCB4 (138416907): phosphatidylinositol phospholipase C, beta [K05858; EC 3.1.4.11]
  PLCB3 (138426985): phosphatidylinositol phospholipase C, beta [K05858; EC 3.1.4.11]
  PLCB2 (138443504): phosphatidylinositol phospholipase C, beta [K05858; EC 3.1.4.11]
  PLCG2 (138419681): phosphatidylinositol phospholipase C, gamma-2 [K05859; EC 3.1.4.11]
  PTK2B (138433375): focal adhesion kinase 2 [K05871; EC 2.7.10.2]
  SHC1 (138433234): SHC-transforming protein 1 [K06279]
  MTOR (138416056): serine/threonine-protein kinase mTOR [K07203; EC 2.7.11.1]
  TSC1 (138436484): tuberous sclerosis 1 [K07206]
  TSC2 (138429460): tuberous sclerosis 2 [K07207]
  RHEB (138439651): Ras homolog enriched in brain [K07208]
  138416568: tyrosine-protein phosphatase non-receptor type 11 [K07293; EC 3.1.3.48]
  PTPN11 (138422734): tyrosine-protein phosphatase non-receptor type 11 [K07293; EC 3.1.3.48]
  KRAS (138437725): GTPase KRas [K07827]
  NRAS (138446533): GTPase NRas [K07828]
  RRAS (138419086): Ras-related protein R-Ras [K07829]
  RRAS2 (138420820): Ras-related protein R-Ras2 [K07830]
  138434394: Ras-related protein R-Ras2 [K07830]
  MRAS (138425986): Ras-related protein M-Ras [K07831]
  RALA (138439441): Ras-related protein Ral-A [K07834]
  ARF6 (138443563): ADP-ribosylation factor 6 [K07941]
  RAPGEF3 (138435820): Rap guanine nucleotide exchange factor 3 [K08014]
  ADCY1 (138438866): adenylate cyclase 1 [K08041; EC 4.6.1.1]
  ADCY2 (138421786): adenylate cyclase 2 [K08042; EC 4.6.1.1]
  ADCY3 (138436714): adenylate cyclase 3 [K08043; EC 4.6.1.1]
  ADCY4 (138443374): adenylate cyclase 4 [K08044; EC 4.6.1.1]
  ADCY5 (138421320): adenylate cyclase 5 [K08045; EC 4.6.1.1]
  ADCY6 (138435803): adenylate cyclase 6 [K08046; EC 4.6.1.1]
  ADCY7 (138418442): adenylate cyclase 7 [K08047; EC 4.6.1.1]
  ADCY8 (138446174): adenylate cyclase 8 [K08048; EC 4.6.1.1]
  ADCY9 (138429305): adenylate cyclase 9 [K08049; EC 4.6.1.1]
  FCER1A (138433902): high affinity immunoglobulin epsilon receptor subunit alpha [K08089]
  GAB2 (138426404): GRB2-associated-binding protein 2 [K08091]
  LPAR5 (138436015): lysophosphatidic acid receptor 5 [K08390]
  RALGDS (138435387): ral guanine nucleotide dissociation stimulator [K08732]
  GAB1 (138422198): GRB2-associated-binding protein 1 [K09593]
  CXCL8 (138442165): interleukin 8 [K10030]
  AGPAT3 (138436329): lysophosphatidic acid acyltransferase / lysophosphatidylinositol acyltransferase [K13523; EC 2.3.1.51, 2.3.1.-]
  PLA2G4A (138415731): cytosolic phospholipase A2 [K16342; EC 3.1.1.4]
  PLA2G4E (138443523): cytosolic phospholipase A2 [K16342; EC 3.1.1.4]
  PLA2G4F (138443536): cytosolic phospholipase A2 [K16342; EC 3.1.1.4]
  PLA2G4D (138444219): cytosolic phospholipase A2 [K16342; EC 3.1.1.4]
  PLA2G4B (138444390): cytosolic phospholipase A2 [K16342; EC 3.1.1.4]
  SHC2 (138440337): SHC-transforming protein 2 [K17447]
  SHC3 (138433278): SHC-transforming protein 3 [K17448]
  SHC4 (138443713): SHC-transforming protein 4 [K17449]
  CYTH1 (138414483): cytohesin [K18441]
  CYTH2 (138419027): cytohesin [K18441]
  CYTH3 (138428761): cytohesin [K18441]
  AGPAT5 (138430980): lysophosphatidiate acyltransferase [K19007; EC 2.3.1.51]
  PIK3CG (138439268): phosphatidylinositol-4,5-bisphosphate 3-kinase catalytic subunit gamma [K21289; EC 2.7.1.153]
  PIK3R6 (138414972): phosphoinositide-3-kinase regulatory subunit 5/6 [K21290]
  PIK3R5 (138447508): phosphoinositide-3-kinase regulatory subunit 5/6 [K21290]
